Disease: granular corneal dystrophy
Species: Mus musculus
Database: Rat Genome Database disease ontology annotations
Description: An epithelial-stromal TGFBI dystrophy that is characterized by progressive accumulation of deposits within the layers of the cornea.
Identifier: DOID:12318
Parent terms: is a autosomal dominant disease; is a epithelial-stromal TGFBI dystrophy
Child terms with annotated genes: granular corneal dystrophy 2 (1); granular corneal dystrophy 1 (1)
Evidence codes: ISO sequence orthology

Genes annotated directly (1):
- Tgfbi (transforming growth factor, beta induced): ISO from ClinVar PMID:28492532
